# Phosphotransferase system (PTS) - Sphingomonas glaciei
KEGG pathway sglc02060
Organism: Sphingomonas glaciei (Prokaryotes > Bacteria > Alphaproteobacteria > Sphingomonas)
Projected from a reference pathway through KEGG orthologs, so not all of it need apply to this organism.
Class: Environmental Information Processing > Membrane transport

Interactions and regulation (reference wiring, genes placed by orthology):
- M1K48_04980 [ptsH] activates M1K48_04975 [manXa] by phosphorylation.
- M1K48_04975 [manXa] is linked to D-Mannose 6-phosphate (relation type not given).
- D-Mannose is linked to M1K48_04975 [manXa] (relation type not given).
- Nitrogen is linked to M1K48_10090 [ptsN] (relation type not given).

Genes:
- M1K48_04980: HPr family phosphocarrier protein [K02784]
- M1K48_04975: PTS sugar transporter subunit IIA [K02793; EC 2.7.1.191]
- ptsP (M1K48_12010): phosphoenolpyruvate--protein phosphotransferase [K08484; EC 2.7.3.9]
- M1K48_10090: PTS sugar transporter subunit IIA [K02806; EC 2.7.1.-]
